Organism: Zoysia pacifica
Source: PlantRegMap
Method: promoter motif matches that lie in conserved elements or pass the FunTFBS conservation filter

Targets with a motif in a conserved element (37):
Zpz_sc00633.1.g00400.1.sm.mk, Zpz_sc04459.1.g00030.1.sm.mk, Zpz_sc02761.1.g00040.1.am.mk, Zpz_sc00361.1.g00100.1.am.mk, Zpz_sc01296.1.g00220.1.am.mk, Zpz_sc02712.1.g00070.1.am.mk, Zpz_sc04531.1.g00010.1.sm.mk, Zpz_sc00636.1.g00160.1.sm.mkhc, Zpz_sc01044.1.g00040.1.am.mk, Zpz_sc00074.1.g00100.1.sm.mkhc, Zpz_sc01667.1.g00120.1.am.mk, Zpz_sc02146.1.g00040.1.sm.mk, Zpz_sc00713.1.g00160.1.am.mk, Zpz_sc00058.1.g00360.1.am.mk, Zpz_sc03571.1.g00010.1.sm.mk, Zpz_sc00883.1.g00210.1.sm.mk, Zpz_sc04016.1.g00030.1.sm.mkhc, Zpz_sc00200.1.g00170.1.sm.mk, Zpz_sc00859.1.g00020.1.am.mk, Zpz_sc00289.1.g00210.1.am.mk, Zpz_sc02272.1.g00060.1.sm.mk, Zpz_sc02046.1.g00040.1.am.mk, Zpz_sc01772.1.g00080.1.sm.mk, Zpz_sc00007.1.g01780.1.am.mk, Zpz_sc01914.1.g00170.1.am.mk,
Zpz_sc01486.1.g00010.1.sm.mkhc, Zpz_sc01078.1.g00100.1.am.mk, Zpz_sc02118.1.g00020.1.am.mkhc, Zpz_sc01205.1.g00210.1.sm.mk, Zpz_sc00979.1.g00090.1.sm.mk, Zpz_sc01296.1.g00230.1.sm.mk, Zpz_sc01352.1.g00040.1.sm.mk, Zpz_sc01013.1.g00090.1.am.mk, Zpz_sc00033.1.g00840.1.sm.mkhc, Zpz_sc00081.1.g00080.1.sm.mkhc, Zpz_sc02949.1.g00070.1.am.mk, Zpz_sc00900.1.g00120.1.am.mk

Regulon: Zpz_sc02595.1.g00060.1.sm.mk targets
